Hydrogen sulfide biosynthesis in Pandoraea faecigallinarum

Class: Sulfur metabolism. Proteins placed by automatic annotation (unreviewed entries).

Sub-pathway: hydrogen sulfide from sulfite (NADPH route)
Step 1 of 1: assimilatory sulfite reductase (NADPH) (EC 1.8.1.2). Genes: cysI (AB870_01445, A0A0H3WME9)
  hydrogen sulfide + 3 NADP(+) + 3 H2O = sulfite + 3 NADPH + 4 H(+) [RHEA:13801]
